Organism: Methylomonas lenta. Proteins placed by automatic annotation (unreviewed entries).

Other members. Genes: A1359_05510 (A0A177NL37)

Pathway: glycogen metabolism (glycan biosynthesis) in Methylomonas lenta.
